Pathway: Alanine, aspartate and glutamate metabolism - Neomicrococcus aestuarii
KEGG pathway nae00250
Organism: Neomicrococcus aestuarii (Prokaryotes > Bacteria > Actinomycetota > Neomicrococcus)
Projected from a reference pathway through KEGG orthologs, so not all of it need apply to this organism.
Class: Metabolism > Amino acid metabolism

GABA (gamma-Aminobutyrate) shunt (module M00027, partly present)
Step 1: L-Glutamate => 4-Aminobutanoate. Reaction R00261. No gene is listed for this step.
Step 2: 4-Aminobutanoate <=> Succinate semialdehyde. 4-Aminobutanoate + 2-Oxoglutarate <=> Succinate semialdehyde + L-Glutamate (R01648, EC 2.6.1.19). Catalysed by 4-aminobutyrate aminotransferase / (S)-3-amino-2-methylpropionate transaminase / 5-aminovalerate transaminase: BHE16_11060.
Step 3: Succinate semialdehyde => Succinate. Succinate semialdehyde + NAD+ + H2O <=> Succinate + NADH + H+ (R00713, EC 1.2.1.16). Catalysed by succinate-semialdehyde dehydrogenase / glutarate-semialdehyde dehydrogenase: BHE16_05060, BHE16_10125. Alternatively: Succinate semialdehyde + NADP+ + H2O <=> Succinate + NADPH + H+ (R00714, EC 1.2.1.16, 1.2.1.79). Catalysed by succinate-semialdehyde dehydrogenase / glutarate-semialdehyde dehydrogenase: BHE16_05060, BHE16_10125.

Further reactions
L-Glutamate <=> Ammonia + 2-Oxoglutarate. L-Glutamate + NAD+ + H2O <=> 2-Oxoglutarate + Ammonia + NADH + H+ (R00243, EC 1.4.1.2). Catalysed by glutamate dehydrogenase: BHE16_00315.
L-Glutamate <=> Ammonia + 2-Oxoglutarate. L-Glutamate + NADP+ + H2O <=> 2-Oxoglutarate + Ammonia + NADPH + H+ (R00248, EC 1.4.1.13, 1.4.1.4). Catalysed by glutamate dehydrogenase (NADP+): BHE16_10815; glutamate synthase (NADPH) large chain: BHE16_00925; glutamate synthase (NADPH) small chain: gltD (BHE16_00930).
L-Glutamine + 2-Oxoglutarate => L-Glutamate. 2 L-Glutamate + NADP+ <=> L-Glutamine + 2-Oxoglutarate + NADPH + H+ (R00114, EC 1.4.1.13). Catalysed by glutamate synthase (NADPH) large chain: BHE16_00925; glutamate synthase (NADPH) small chain: gltD.
L-Glutamate => L-Glutamine. ATP + L-Glutamate + Ammonia <=> ADP + Orthophosphate + L-Glutamine (R00253, EC 6.3.1.2). Catalysed by glutamine synthetase: BHE16_00490, BHE16_00505.
L-Glutamine => Ammonia + L-Glutamate. L-Glutamine + H2O <=> L-Glutamate + Ammonia (R00256, EC 3.5.1.2, 6.3.5.5). Catalysed by carbamoyl-phosphate synthase large subunit: BHE16_02420; carbamoyl-phosphate synthase small subunit: BHE16_02415; phosphoribosylformylglycinamidine synthase subunit PurQ / glutaminase: BHE16_06750.
L-Glutamine => Carbamoyl phosphate. 2 ATP + L-Glutamine + HCO3- + H2O <=> 2 ADP + Orthophosphate + L-Glutamate + Carbamoyl phosphate (R00575, EC 6.3.5.5). Catalysed by carbamoyl-phosphate synthase large subunit: BHE16_02420; carbamoyl-phosphate synthase small subunit: BHE16_02415.
L-Glutamine => D-Glucosamine 6-phosphate. L-Glutamine + D-Fructose 6-phosphate <=> L-Glutamate + D-Glucosamine 6-phosphate (R00768, EC 2.6.1.16). Catalysed by glutamine---fructose-6-phosphate transaminase (isomerizing): BHE16_11615.
L-Glutamine => 5-Phosphoribosylamine. 5-Phosphoribosylamine + Diphosphate + L-Glutamate <=> L-Glutamine + 5-Phospho-alpha-D-ribose 1-diphosphate + H2O (R01072, EC 2.4.2.14). Catalysed by amidophosphoribosyltransferase: BHE16_10615.
(S)-1-Pyrroline-5-carboxylate <=> L-Glutamate. (S)-1-Pyrroline-5-carboxylate + NAD+ + 2 H2O <=> L-Glutamate + NADH + H+ (R00707, EC 1.2.1.88). Catalysed by RHH-type transcriptional regulator, proline utilization regulon repressor / proline dehydrogenase / delta 1-pyrroline-5-carboxylate dehydrogenase: BHE16_06370.
(S)-1-Pyrroline-5-carboxylate <=> L-Glutamate. (S)-1-Pyrroline-5-carboxylate + NADP+ + 2 H2O <=> L-Glutamate + NADPH + H+ (R00708, EC 1.2.1.88). Catalysed by RHH-type transcriptional regulator, proline utilization regulon repressor / proline dehydrogenase / delta 1-pyrroline-5-carboxylate dehydrogenase: BHE16_06370.
L-Alanine <=> Pyruvate. L-Alanine + 2-Oxoglutarate <=> Pyruvate + L-Glutamate (R00258, EC 2.6.1.2). Catalysed by alanine-synthesizing transaminase: BHE16_11795.
Pyruvate => L-Alanine. L-Alanine + NAD+ + H2O <=> Pyruvate + Ammonia + NADH + H+ (R00396, EC 1.4.1.1). Catalysed by alanine dehydrogenase: BHE16_09290.
L-Aspartate <=> Oxaloacetate. L-Aspartate + 2-Oxoglutarate <=> Oxaloacetate + L-Glutamate (R00355, EC 2.6.1.1). Catalysed by aspartate aminotransferase: BHE16_11355.
L-Aspartate => Oxaloacetate. L-Aspartate + H2O + Oxygen <=> Oxaloacetate + Ammonia + Hydrogen peroxide (R00357, EC 1.4.3.16). Catalysed by L-aspartate oxidase: BHE16_08790.
L-Aspartate => N6-(1,2-Dicarboxyethyl)-AMP. GTP + IMP + L-Aspartate <=> GDP + Orthophosphate + N6-(1,2-Dicarboxyethyl)-AMP (R01135, EC 6.3.4.4). Catalysed by adenylosuccinate synthase: BHE16_06965.
N6-(1,2-Dicarboxyethyl)-AMP => Fumarate. N6-(1,2-Dicarboxyethyl)-AMP <=> Fumarate + AMP (R01083, EC 4.3.2.2). Catalysed by adenylosuccinate lyase: BHE16_09000.
L-Aspartate => N-Carbamoyl-L-aspartate. Carbamoyl phosphate + L-Aspartate <=> Orthophosphate + N-Carbamoyl-L-aspartate (R01397, EC 2.1.3.2). Catalysed by aspartate carbamoyltransferase catalytic subunit: BHE16_02400.
L-Aspartate => N-(L-Arginino)succinate. ATP + L-Citrulline + L-Aspartate <=> AMP + Diphosphate + N-(L-Arginino)succinate (R01954, EC 6.3.4.5). Catalysed by argininosuccinate synthase: BHE16_03765.
N-(L-Arginino)succinate => Fumarate. N-(L-Arginino)succinate <=> Fumarate + L-Arginine (R01086, EC 4.3.2.1). Catalysed by argininosuccinate lyase: BHE16_03760.

Other genes on the map
BHE16_10100: glutaminase
